# RNA processing > pre-mRNA splicing > U2-type-intron-specific major spliceosome > U4/U6 small nuclear ribonucleoprotein particle (snRNP) > protein factor (NHP2L1/SNU13)

Organism: Tripterygium wilfordii
Source: MapMan bin assignment (PLAZA 5.0)

Genes assigned to this bin (7):
TWI15G0058, TWI32G1036, TWI53G1874, TWI63G0307, TWI74G0062, TWI77G0371, TWI81G0997

Identifier: 16.2.1.3.4
Parent bin: RNA processing > pre-mRNA splicing > U2-type-intron-specific major spliceosome > U4/U6 small nuclear ribonucleoprotein particle (snRNP)
